DTDP-L-rhamnose biosynthesis in Pseudoalteromonas rubra

Class: Carbohydrate biosynthesis. Proteins placed by automatic annotation (unreviewed entries).

Member: dTDP-4-dehydrorhamnose 3,5-epimerase (EC 5.1.3.13). Genes: TW77_21465 (A0A0F4QF04)
  dTDP-4-dehydro-6-deoxy-alpha-D-glucose = dTDP-4-dehydro-beta-L-rhamnose [RHEA:16969]
Member: dTDP-4-dehydrorhamnose reductase (EC 1.1.1.133). Genes: TW77_15425 (A0A0F4QJP5)
  dTDP-beta-L-rhamnose + NADP(+) = dTDP-4-dehydro-beta-L-rhamnose + NADPH + H(+) [RHEA:21796]
